Lipopolysaccharide biosynthesis - Paracidovorax citrulli
KEGG pathway aav00540
Organism: Paracidovorax citrulli (Prokaryotes > Bacteria > Betaproteobacteria > Paracidovorax)
Genes are placed on KEGG's reference pathway by orthology. The organism may not use every step.
Class: Metabolism > Glycan biosynthesis and metabolism

[KDO2-lipid A biosynthesis, Raetz pathway, LpxL-LpxM type (module M00060, partly present)]
(1) UDP-N-acetyl-alpha-D-glucosamine => UDP-3-O-(3-hydroxytetradecanoyl)-N-acetylglucosamine. (3R)-3-Hydroxytetradecanoyl-[acyl-carrier protein] + UDP-N-acetyl-alpha-D-glucosamine <=> Acyl-carrier protein + UDP-3-O-(3-hydroxytetradecanoyl)-N-acetylglucosamine (R04567, EC 2.3.1.129). Catalysed by UDP-N-acetylglucosamine acyltransferase: Aave_1835.
(2) UDP-3-O-(3-hydroxytetradecanoyl)-N-acetylglucosamine => UDP-3-O-(3-hydroxytetradecanoyl)-D-glucosamine. UDP-3-O-(3-hydroxytetradecanoyl)-N-acetylglucosamine + H2O <=> UDP-3-O-(3-hydroxytetradecanoyl)-D-glucosamine + Acetate (R04587, EC 3.5.1.108). Catalysed by UDP-3-O-[3-hydroxymyristoyl] N-acetylglucosamine deacetylase: Aave_0827.
(3) UDP-3-O-(3-hydroxytetradecanoyl)-D-glucosamine => UDP-2,3-bis(3-hydroxytetradecanoyl)glucosamine. UDP-3-O-(3-hydroxytetradecanoyl)-D-glucosamine + (3R)-3-Hydroxytetradecanoyl-[acyl-carrier protein] <=> UDP-2,3-bis(3-hydroxytetradecanoyl)glucosamine + Acyl-carrier protein (R04550, EC 2.3.1.191). Catalysed by UDP-3-O-[3-hydroxymyristoyl] glucosamine N-acyltransferase: Aave_1833.
(4) UDP-2,3-bis(3-hydroxytetradecanoyl)glucosamine => Lipid X. UDP-2,3-bis(3-hydroxytetradecanoyl)glucosamine + H2O <=> UMP + Lipid X (R04549, EC 3.6.1.54). Catalysed by UDP-2,3-diacylglucosamine hydrolase: Aave_2315.
(5) UDP-2,3-bis(3-hydroxytetradecanoyl)glucosamine + Lipid X => Lipid A disaccharide. UDP-2,3-bis(3-hydroxytetradecanoyl)glucosamine + Lipid X <=> UDP + Lipid A disaccharide (R04606, EC 2.4.1.182). Catalysed by lipid-A-disaccharide synthase: Aave_1836.
(6) Lipid A disaccharide => 2,3,2'3'-Tetrakis(3-hydroxytetradecanoyl)-D-glucosaminyl-1,6-beta-D-glucosamine 1,4'-bisphosphate. ATP + Lipid A disaccharide <=> ADP + 2,3,2'3'-Tetrakis(3-hydroxytetradecanoyl)-D-glucosaminyl-1,6-beta-D-glucosamine 1,4'-bisphosphate (R04657, EC 2.7.1.130). Catalysed by tetraacyldisaccharide 4'-kinase: Aave_2564.
(7) 2,3,2'3'-Tetrakis(3-hydroxytetradecanoyl)-D-glucosaminyl-1,6-beta-D-glucosamine 1,4'-bisphosphate => 3-Deoxy-D-manno-octulosonyl-lipid IV(A). 2,3,2'3'-Tetrakis(3-hydroxytetradecanoyl)-D-glucosaminyl-1,6-beta-D-glucosamine 1,4'-bisphosphate + CMP-3-deoxy-D-manno-octulosonate <=> 3-Deoxy-D-manno-octulosonyl-lipid IV(A) + CMP (R04658, EC 2.4.99.12). Catalysed by 3-deoxy-D-manno-octulosonic-acid transferase: Aave_2820.
(8) 3-Deoxy-D-manno-octulosonyl-lipid IV(A) => KDO2-lipid IVA. 3-Deoxy-D-manno-octulosonyl-lipid IV(A) + CMP-3-deoxy-D-manno-octulosonate <=> KDO2-lipid IVA + CMP (R05074, EC 2.4.99.13). Catalysed by 3-deoxy-D-manno-octulosonic-acid transferase: Aave_2820.
(9) KDO2-lipid IVA => Lauroyl-KDO2-lipid IV(A). Dodecanoyl-[acyl-carrier protein] + KDO2-lipid IVA <=> Lauroyl-KDO2-lipid IV(A) + Acyl-carrier protein (R05146, EC 2.3.1.241). Catalysed by Kdo2-lipid IVA lauroyltransferase/acyltransferase: Aave_0980, Aave_0981.
(10) Lauroyl-KDO2-lipid IV(A) => KDO2-lipid A. Reaction R05075. No gene is listed for this step.

[Further reactions]
  1-Dephospho-KDO2-lipid A => 1-PEtN-KDO2-lipid A. Phosphatidylethanolamine + 1-Dephospho-KDO2-lipid A <=> Diacylglycerol + 1-PEtN-KDO2-lipid A (R12202, EC 2.7.8.43). Catalysed by lipid A ethanolaminephosphotransferase: Aave_2193.
  Lipid IVB => Deacyl-lipid IVB. Lipid IVB + H2O <=> Deacyl-lipid IVB + (R)-3-Hydroxymyristic acid (R12198, EC 3.1.1.-). Catalysed by lipid A 3-O-deacylase: Aave_0023.
  2,3,2'3'-Tetrakis(3-hydroxytetradecanoyl)-D-glucosaminyl-1,6-beta-D-glucosamine 1,4'-bisphosphate => Deacyl-lipid IVA. 2,3,2'3'-Tetrakis(3-hydroxytetradecanoyl)-D-glucosaminyl-1,6-beta-D-glucosamine 1,4'-bisphosphate + H2O <=> Deacyl-lipid IVA + (R)-3-Hydroxymyristic acid (R12199, EC 3.1.1.-). Catalysed by lipid A 3-O-deacylase: Aave_0023.
  KDO2-lipid A => KDO2-lipid A 1-(2-aminoethyl diphosphate). Phosphatidylethanolamine + KDO2-lipid A <=> Diacylglycerol + KDO2-lipid A 1-(2-aminoethyl diphosphate) (R11555, EC 2.7.8.43). Catalysed by lipid A ethanolaminephosphotransferase: Aave_2193.
  KDO2-lipid A 1-(2-aminoethyl diphosphate) => KDO2-lipid A 1,4'-bis(2-aminoethyl diphosphate). Phosphatidylethanolamine + KDO2-lipid A 1-(2-aminoethyl diphosphate) <=> Diacylglycerol + KDO2-lipid A 1,4'-bis(2-aminoethyl diphosphate) (R11557, EC 2.7.8.43). Catalysed by lipid A ethanolaminephosphotransferase: Aave_2193.
  Octadecanoyl-[acyl-carrier protein] + H. pylori KDO2-lipid IVA <=> Stearoyl-KDO2-lipid IVA + Acyl-carrier protein (R12193, EC 2.3.1.-). Catalysed by Kdo2-lipid IVA lauroyltransferase/acyltransferase: Aave_0980, Aave_0981.
  3-Deoxy-D-manno-octulosonyl-lipid IV(A) + CMP-3-deoxy-D-manno-octulosonate <=> Di[3-deoxy-D-manno-octulosonyl]-lipid IV(A) + CMP (R06285, EC 2.4.99.13). Catalysed by 3-deoxy-D-manno-octulosonic-acid transferase: Aave_2820.

[Other genes on the map]
  Aave_4610: sulfatase [K19353; EC 2.7.8.-]
